Pyrimidine metabolism - Alkalihalophilus pseudofirmus
KEGG pathway bpf00240
Organism: Alkalihalophilus pseudofirmus (Prokaryotes > Bacteria > Bacilli > Alkalihalophilus)
Derived from the reference map by orthology, which does not show that the pathway is active here.
Class: Metabolism > Nucleotide metabolism

[Pyrimidine degradation, uracil => beta-alanine, thymine => 3-aminoisobutanoate (module M00046, complete in this genome)]
1) Uracil <=> 5,6-Dihydrouracil. 5,6-Dihydrouracil + NAD+ <=> Uracil + NADH + H+ (R00977, EC 1.3.1.1). Catalysed by dihydropyrimidine dehydrogenase (NAD+) subunit PreT: BpOF4_09020; dihydropyrimidine dehydrogenase (NAD+) subunit PreA: BpOF4_09025.
2) 5,6-Dihydrouracil <=> 3-Ureidopropionate. 5,6-Dihydrouracil + H2O <=> 3-Ureidopropionate (R02269, EC 3.5.2.2). Catalysed by dihydropyrimidinase: BpOF4_09030.
3) 3-Ureidopropionate => beta-Alanine. 3-Ureidopropionate + H2O <=> beta-Alanine + CO2 + Ammonia (R00905, EC 3.5.1.6). Catalysed by beta-ureidopropionase: BpOF4_09015; beta-ureidopropionase / N-carbamoyl-L-amino-acid hydrolase: amaB (BpOF4_09760), BpOF4_10235.
4) New starting compound: Thymine <=> (R)-5,6-Dihydrothymine. (R)-5,6-Dihydrothymine + NAD+ <=> Thymine + NADH + H+ (R11026, EC 1.3.1.1). Catalysed by dihydropyrimidine dehydrogenase (NAD+) subunit PreT: BpOF4_09020; dihydropyrimidine dehydrogenase (NAD+) subunit PreA: BpOF4_09025.
5) (R)-5,6-Dihydrothymine <=> (R)-3-Ureidoisobutyrate. (R)-5,6-Dihydrothymine + H2O <=> (R)-3-Ureidoisobutyrate (R03055, EC 3.5.2.2). Catalysed by dihydropyrimidinase: BpOF4_09030.
6) (R)-3-Ureidoisobutyrate => (R)-3-Amino-2-methylpropanoate. (R)-3-Ureidoisobutyrate + H2O <=> (R)-3-Amino-2-methylpropanoate + CO2 + Ammonia (R04666, EC 3.5.1.6). Catalysed by beta-ureidopropionase: BpOF4_09015; beta-ureidopropionase / N-carbamoyl-L-amino-acid hydrolase: amaB, BpOF4_10235.

[Pyrimidine ribonucleotide biosynthesis, UMP => UDP/UTP,CDP/CTP (module M00052, complete in this genome)]
1) UMP <=> UDP. ATP + UMP <=> ADP + UDP (R00158, EC 2.7.4.22). Catalysed by uridylate kinase: pyrH (BpOF4_00035).
2) UDP <=> UTP. ATP + UDP <=> ADP + UTP (R00156, EC 2.7.4.6). Catalysed by nucleoside-diphosphate kinase: ndk (BpOF4_15425).
3) UTP => CTP. ATP + UTP + Ammonia <=> ADP + Orthophosphate + CTP (R00571, EC 6.3.4.2). Catalysed by CTP synthase: pyrG (BpOF4_07025). Alternatively: ATP + UTP + L-Glutamine + H2O <=> ADP + Orthophosphate + CTP + L-Glutamate (R00573, EC 6.3.4.2). Catalysed by CTP synthase: pyrG.
4) CTP <=> CDP. ATP + CDP <=> ADP + CTP (R00570, EC 2.7.4.6). Catalysed by nucleoside-diphosphate kinase: ndk.

[Deoxyribonucleotide biosynthesis, ADP/GDP/CDP/UDP => dATP/dGTP/dCTP/dUTP (module M00053, complete in this genome)]
1) ADP => dADP. dADP + Thioredoxin disulfide + H2O <=> Thioredoxin + ADP (R02017, EC 1.17.4.1). Catalysed by ribonucleoside-diphosphate reductase alpha chain: nrdA (BpOF4_01645), nrdA (BpOF4_09830); ribonucleoside-diphosphate reductase beta chain: nrdB (BpOF4_09835).
2) dADP => dATP. ATP + dADP <=> ADP + dATP (R01137, EC 2.7.4.6). Catalysed by nucleoside-diphosphate kinase: ndk.
3) New starting compound: GDP => dGDP. dGDP + Thioredoxin disulfide + H2O <=> GDP + Thioredoxin (R02019, EC 1.17.4.1). Catalysed by ribonucleoside-diphosphate reductase alpha chain: nrdA; ribonucleoside-diphosphate reductase beta chain: nrdB.
4) dGDP => dGTP. ATP + dGDP <=> ADP + dGTP (R01857, EC 2.7.4.6). Catalysed by nucleoside-diphosphate kinase: ndk.
5) New starting compound: CDP => dCDP. dCDP + Thioredoxin disulfide + H2O <=> Thioredoxin + CDP (R02024, EC 1.17.4.1). Catalysed by ribonucleoside-diphosphate reductase alpha chain: nrdA; ribonucleoside-diphosphate reductase beta chain: nrdB.
6) dCDP <=> dCTP. ATP + dCDP <=> ADP + dCTP (R02326, EC 2.7.4.6). Catalysed by nucleoside-diphosphate kinase: ndk.
7) New starting compound: UDP => dUDP. dUDP + Thioredoxin disulfide + H2O <=> Thioredoxin + UDP (R02018, EC 1.17.4.1). Catalysed by ribonucleoside-diphosphate reductase alpha chain: nrdA; ribonucleoside-diphosphate reductase beta chain: nrdB.
8) dUDP <=> dUTP. ATP + dUDP <=> ADP + dUTP (R02331, EC 2.7.4.6). Catalysed by nucleoside-diphosphate kinase: ndk.

[De novo pyrimidine biosynthesis, glutamine (+ PRPP) => UMP (module M00051, partly present)]
1) L-Glutamine => Carbamoyl phosphate. 2 ATP + L-Glutamine + HCO3- + H2O <=> 2 ADP + Orthophosphate + L-Glutamate + Carbamoyl phosphate (R00575, EC 6.3.5.5). Catalysed by carbamoyl-phosphate synthase large subunit: carB (BpOF4_00535), carB2 (BpOF4_02160); carbamoyl-phosphate synthase small subunit: carA (BpOF4_00540), carA2 (BpOF4_02165).
2) Carbamoyl phosphate => N-Carbamoyl-L-aspartate. Carbamoyl phosphate + L-Aspartate <=> Orthophosphate + N-Carbamoyl-L-aspartate (R01397, EC 2.1.3.2). Catalysed by aspartate carbamoyltransferase catalytic subunit: pyrB (BpOF4_00550).
3) N-Carbamoyl-L-aspartate <=> (S)-Dihydroorotate. (S)-Dihydroorotate + H2O <=> N-Carbamoyl-L-aspartate (R01993, EC 3.5.2.3). Catalysed by dihydroorotase: pyrC (BpOF4_00545).
4) (S)-Dihydroorotate <=> Orotate. (S)-Dihydroorotate + NAD+ <=> Orotate + H+ + NADH (R01869, EC 1.3.1.14). Catalysed by dihydroorotate dehydrogenase electron transfer subunit: pyrK (BpOF4_00530); dihydroorotate dehydrogenase (NAD+) catalytic subunit: pyrD (BpOF4_00525).
5) Orotate + 5-Phospho-alpha-D-ribose 1-diphosphate <=> Orotidine 5'-phosphate. Orotidine 5'-phosphate + Diphosphate <=> Orotate + 5-Phospho-alpha-D-ribose 1-diphosphate (R01870, EC 2.4.2.10). Catalysed by orotate phosphoribosyltransferase: pyrE (BpOF4_00515).
6) Orotidine 5'-phosphate => UMP. Orotidine 5'-phosphate <=> UMP + CO2 (R00965, EC 4.1.1.23). Catalysed by orotidine-5'-phosphate decarboxylase: pyrF (BpOF4_00520).

[Pyrimidine deoxyribonucleotide biosynthesis, UDP => dTTP (module M00938, partly present)]
1) UDP => dUDP. Reaction R02018 (nrdA, nrdB), as in step 7 of module M00053.
2) dUDP <=> dUTP. Reaction R02331 (ndk), as in step 8 of module M00053.
3) dUTP => dUMP. Reaction R02100. No gene is listed for this step.
4) dUMP => dTMP. dUMP + 5,10-Methylenetetrahydrofolate <=> Dihydrofolate + dTMP (R02101, EC 2.1.1.45). Catalysed by thymidylate synthase: thyA (BpOF4_05005).
5) dTMP => dTDP. ATP + dTMP <=> ADP + dTDP (R02094, EC 2.7.4.9). Catalysed by dTMP kinase: tmk (BpOF4_08100).
6) dTDP <=> dTTP. ATP + dTDP <=> ADP + dTTP (R02093, EC 2.7.4.6). Catalysed by nucleoside-diphosphate kinase: ndk.

[Further reactions]
- Uracil => UMP. UMP + Diphosphate <=> Uracil + 5-Phospho-alpha-D-ribose 1-diphosphate (R00966, EC 2.4.2.9). Catalysed by uracil phosphoribosyltransferase: upp (BpOF4_06905); pyrimidine operon attenuation protein / uracil phosphoribosyltransferase: pyrR (BpOF4_00560).
- UMP => Uridine. UMP + H2O <=> Uridine + Orthophosphate (R00963, EC 3.1.3.5, 3.1.3.-). Catalysed by 2',3'-cyclic-nucleotide 2'-phosphodiesterase / 3'-nucleotidase / 5'-nucleotidase: BpOF4_05925; pyrimidine 5'-nucleotidase: BpOF4_13975; 5'-nucleotidase / UDP-sugar diphosphatase: BpOF4_05935, ushA (BpOF4_16655).
- Uridine => UMP. ATP + Uridine <=> ADP + UMP (R00964, EC 2.7.1.48). Catalysed by uridine kinase: BpOF4_11905.
- Uridine => UMP. UTP + Uridine <=> UDP + UMP (R00967). Catalysed by uridine kinase: BpOF4_11905.
- Uridine => UMP. GTP + Uridine <=> GDP + UMP (R00968, EC 2.7.1.48). Catalysed by uridine kinase: BpOF4_11905.
- Uridine => UMP. ITP + Uridine <=> IDP + UMP (R00970). Catalysed by uridine kinase: BpOF4_11905.
- Uridine <=> Uracil. Uridine + Orthophosphate <=> Uracil + alpha-D-Ribose 1-phosphate (R01876, EC 2.4.2.2). Catalysed by pyrimidine-nucleoside phosphorylase: BpOF4_14775.
- Uridine => UMP. dGTP + Uridine <=> dGDP + UMP (R01880). Catalysed by uridine kinase: BpOF4_11905.
- Uridine => UMP. dTTP + Uridine <=> dTDP + UMP (R02097). Catalysed by uridine kinase: BpOF4_11905.
- Uridine => UMP. dCTP + Uridine <=> dCDP + UMP (R02327). Catalysed by uridine kinase: BpOF4_11905.
- Uridine => UMP. dUTP + Uridine <=> dUDP + UMP (R02332). Catalysed by uridine kinase: BpOF4_11905.
- dUMP => dUDP. ATP + dUMP <=> ADP + dUDP (R02098, EC 2.7.4.9). Catalysed by dTMP kinase: tmk.
- dUMP => Deoxyuridine. dUMP + H2O <=> Deoxyuridine + Orthophosphate (R02102, EC 3.1.3.5, 3.1.3.-). Catalysed by 2',3'-cyclic-nucleotide 2'-phosphodiesterase / 3'-nucleotidase / 5'-nucleotidase: BpOF4_05925; pyrimidine 5'-nucleotidase: BpOF4_13975; 5'-nucleotidase / UDP-sugar diphosphatase: BpOF4_05935, ushA.
- Deoxyuridine => dUMP. ATP + Deoxyuridine <=> ADP + dUMP (R02099, EC 2.7.1.21). Catalysed by thymidine kinase: tdk (BpOF4_06980).
- Deoxyuridine <=> Uracil. Deoxyuridine + Orthophosphate <=> Uracil + 2-Deoxy-D-ribose 1-phosphate (R02484, EC 2.4.2.2). Catalysed by pyrimidine-nucleoside phosphorylase: BpOF4_14775.
- dTMP => Thymidine. dTMP + H2O <=> Thymidine + Orthophosphate (R01569, EC 3.1.3.5, 3.1.3.-). Catalysed by 2',3'-cyclic-nucleotide 2'-phosphodiesterase / 3'-nucleotidase / 5'-nucleotidase: BpOF4_05925; pyrimidine 5'-nucleotidase: BpOF4_13975; 5'-nucleotidase / UDP-sugar diphosphatase: BpOF4_05935, ushA.
- Thymidine => dTMP. ATP + Thymidine <=> ADP + dTMP (R01567, EC 2.7.1.21). Catalysed by thymidine kinase: tdk.
- Thymidine <=> Thymine + 2-Deoxy-D-ribose 1-phosphate. Thymidine + Orthophosphate <=> Thymine + 2-Deoxy-D-ribose 1-phosphate (R01570, EC 2.4.2.2). Catalysed by pyrimidine-nucleoside phosphorylase: BpOF4_14775.
- dTTP => dTMP. dTTP + H2O <=> dTMP + Diphosphate (R11323, EC 3.6.1.-). Catalysed by nucleoside triphosphate pyrophosphatase: BpOF4_02830.
- UTP => UMP. UTP + H2O <=> UMP + Diphosphate (R00662, EC 3.6.1.-). Catalysed by nucleoside triphosphate pyrophosphatase: BpOF4_02830.
- CTP => CMP. CTP + H2O <=> CMP + Diphosphate (R00515, EC 3.6.1.-). Catalysed by nucleoside triphosphate pyrophosphatase: BpOF4_02830.
- Cytosine <=> Cytidine. Cytidine + Orthophosphate <=> Cytosine + alpha-D-Ribose 1-phosphate (R02296, EC 2.4.2.2). Catalysed by pyrimidine-nucleoside phosphorylase: BpOF4_14775.
- Cytidine => CMP. ATP + Cytidine <=> ADP + CMP (R00513, EC 2.7.1.48). Catalysed by uridine kinase: BpOF4_11905.
- CMP => Cytidine. CMP + H2O <=> Cytidine + Orthophosphate (R00511, EC 3.1.3.5, 3.1.3.-). Catalysed by 2',3'-cyclic-nucleotide 2'-phosphodiesterase / 3'-nucleotidase / 5'-nucleotidase: BpOF4_05925; pyrimidine 5'-nucleotidase: BpOF4_13975; 5'-nucleotidase / UDP-sugar diphosphatase: BpOF4_05935, ushA.
- Cytidine => CMP. UTP + Cytidine <=> UDP + CMP (R00516). Catalysed by uridine kinase: BpOF4_11905.
- CMP <=> CDP. ATP + CMP <=> ADP + CDP (R00512, EC 2.7.4.25). Catalysed by CMP/dCMP kinase: cmk (BpOF4_15325).
- dCMP => dUMP. dCMP + H2O <=> dUMP + Ammonia (R01663, EC 3.5.4.12). Catalysed by dCMP deaminase: comEB (BpOF4_13285).
- dCMP => Deoxycytidine. dCMP + H2O <=> Deoxycytidine + Orthophosphate (R01664, EC 3.1.3.5, 3.1.3.-). Catalysed by 2',3'-cyclic-nucleotide 2'-phosphodiesterase / 3'-nucleotidase / 5'-nucleotidase: BpOF4_05925; pyrimidine 5'-nucleotidase: BpOF4_13975; 5'-nucleotidase / UDP-sugar diphosphatase: BpOF4_05935, ushA.
- Deoxycytidine => dCMP. ATP + Deoxycytidine <=> ADP + dCMP (R01666, EC 2.7.1.74). Catalysed by deoxyadenosine/deoxycytidine kinase: dck (BpOF4_04255).
- dCMP <=> dCDP. ATP + dCMP <=> ADP + dCDP (R01665, EC 2.7.4.25). Catalysed by CMP/dCMP kinase: cmk.
- 2'-Deoxy-5-hydroxymethylcytidine-5'-diphosphate => 2'-Deoxy-5-hydroxymethylcytidine-5'-triphosphate. 2'-Deoxy-5-hydroxymethylcytidine-5'-diphosphate + ATP <=> 2'-Deoxy-5-hydroxymethylcytidine-5'-triphosphate + ADP (R00139, EC 2.7.4.6). Catalysed by nucleoside-diphosphate kinase: ndk.
- Deoxycytidine => Deoxyuridine. Deoxycytidine + H2O <=> Deoxyuridine + Ammonia (R02485, EC 3.5.4.5). Catalysed by cytidine deaminase: cdd (BpOF4_13680).
- dCTP => dUTP. dCTP + H2O <=> dUTP + Ammonia (R02325, EC 3.5.4.13). Catalysed by dCTP deaminase: dcd (BpOF4_16910), dcd (BpOF4_20204).
- Cytidine => CMP. GTP + Cytidine <=> GDP + CMP (R00517, EC 2.7.1.48). Catalysed by uridine kinase: BpOF4_11905.
- Cytidine => CMP. dATP + Cytidine <=> dADP + CMP (R01548). Catalysed by uridine kinase: BpOF4_11905.
- Cytidine => Uridine. Cytidine + H2O <=> Uridine + Ammonia (R01878, EC 3.5.4.5). Catalysed by cytidine deaminase: cdd.
- Cytidine => CMP. dGTP + Cytidine <=> dGDP + CMP (R02091). Catalysed by uridine kinase: BpOF4_11905.
- Cytidine => CMP. dCTP + Cytidine <=> dCDP + CMP (R02371). Catalysed by uridine kinase: BpOF4_11905.
- Cytidine => CMP. dUTP + Cytidine <=> dUDP + CMP (R02372). Catalysed by uridine kinase: BpOF4_11905.
- 2',3'-Cyclic UMP => 3'-UMP. 2',3'-Cyclic UMP + H2O <=> 3'-UMP (R03538, EC 3.1.4.16). Catalysed by 2',3'-cyclic-nucleotide 2'-phosphodiesterase / 3'-nucleotidase / 5'-nucleotidase: BpOF4_05925; 2',3'-cyclic-nucleotide 2'-phosphodiesterase: BpOF4_19550.
- 3'-UMP => Uridine. 3'-UMP + H2O <=> Uridine + Orthophosphate (R01877, EC 3.1.3.6). Catalysed by 2',3'-cyclic-nucleotide 2'-phosphodiesterase / 3'-nucleotidase / 5'-nucleotidase: BpOF4_05925.
- 2',3'-Cyclic CMP => 3'-CMP. 2',3'-Cyclic CMP + H2O <=> 3'-CMP (R03929, EC 3.1.4.16). Catalysed by 2',3'-cyclic-nucleotide 2'-phosphodiesterase / 3'-nucleotidase / 5'-nucleotidase: BpOF4_05925; 2',3'-cyclic-nucleotide 2'-phosphodiesterase: BpOF4_19550.
- 3'-CMP => Cytidine. 3'-CMP + H2O <=> Cytidine + Orthophosphate (R02370, EC 3.1.3.6). Catalysed by 2',3'-cyclic-nucleotide 2'-phosphodiesterase / 3'-nucleotidase / 5'-nucleotidase: BpOF4_05925.

[Compounds on the reference map, across all species]
UDP; DNA; RNA; CMP; CTP; L-Glutamine; UTP; Urea; beta-Alanine; UMP; Uracil; CDP; 5-Phospho-alpha-D-ribose 1-diphosphate; Carbamoyl phosphate; Thymine; Thymidine; 3-Oxopropanoate; dCMP; Orotate; Uridine; (S)-Dihydroorotate; dTDP; dTMP; dUMP; Cytosine; Malonate; 5,6-Dihydrouracil; N-Carbamoyl-L-aspartate; dCTP; dTTP; dUTP; Cytidine; Deoxyuridine; 2-Deoxy-D-ribose 1-phosphate; dCDP; Barbiturate; Deoxycytidine; 3',5'-Cyclic CMP; 3-Hydroxypropanoate; Orotidine 5'-phosphate; Pseudouridine 5'-phosphate; (R)-3-Amino-2-methylpropanoate; dUDP; 3'-UMP; Carbamate; Pseudouridine; Methylmalonate; 2',3'-Cyclic CMP; 2',3'-Cyclic UMP; 5-Methylcytosine; 3-Ureidopropionate; 5-Hydroxymethyldeoxycytidylate; 5-Methylbarbiturate; 3'-CMP; P1,P4-Bis(5'-uridyl) tetraphosphate; 2'-Deoxy-5-hydroxymethylcytidine-5'-diphosphate; 2'-Deoxy-5-hydroxymethylcytidine-5'-triphosphate; 3-Oxo-3-ureidopropanoate; (Z)-3-Ureidoacrylate peracid; (Z)-3-Peroxyaminoacrylate; Aminoacrylate; Ureidoacrylate; 3-Oxo-3-ureidoisobutyrate; (R)-5,6-Dihydrothymine; (R)-3-Ureidoisobutyrate; 3',5'-Cyclic UMP

[Modules complete in this genome]
- Pyrimidine degradation, uracil => beta-alanine, thymine => 3-aminoisobutanoate (M00046)
- Pyrimidine ribonucleotide biosynthesis, UMP => UDP/UTP,CDP/CTP (M00052)
- Deoxyribonucleotide biosynthesis, ADP/GDP/CDP/UDP => dATP/dGTP/dCTP/dUTP (M00053)

[Related pathways]
- Pentose phosphate pathway; Arginine biosynthesis; Alanine, aspartate and glutamate metabolism; Valine, leucine and isoleucine degradation; beta-Alanine metabolism
